Reactions with no subsystem in unclassified Lachnospiraceae (metagenomic species pangenome msp_1123) (part 2 of 3)
Subsystem of Gut microbiome atlas model msp_1123, a genome-scale metabolic model of unclassified Lachnospiraceae (metagenomic species pangenome msp_1123). It holds 414 reactions.

- ATP + CoA + H+ + hexadecenoate => PPi + AMP + Hexadecenoyl-CoA in the cytosol. fatty-acid-CoA ligase (hexadecenoate transport via vectoral Co-A coupling) (EC 6.2.1.3), no gene assigned.
- Myristoyl-CoA + 1-tetradecanoyl-sn-glycerol 3-phosphate => CoA + 1,2-ditetradecanoyl-sn-glycerol 3-phosphate in the cytosol. myristoyl-1-acylglycerol-3-phosphate O-acyltransferase (EC 2.3.1.51), no gene assigned.
- ATP + CoA + H+ + octadecenoate => PPi + AMP + Octadecenoyl-CoA in the cytosol. fatty-acid-CoA ligase (octadecenoate transport via vectoral Co-A coupling) (EC 6.2.1.3), no gene assigned.
- H2O + 1-tetradec-7-enoyl-sn-glycerol 3-phosphate => H+ + Glycerol-3-phosphate + tetradecenoate in the cytosol. Lysophospholipase L1 (2-acylglycerophosphotidate, n-C14:1) (periplasm) (EC 3.1.1.5), no gene assigned.
- ATP + CoA + H+ + tetradecenoate => PPi + AMP + Tetradecenoyl-CoA in the cytosol. fatty-acid-CoA ligase (tetradecenoate transport via vectoral Co-A coupling) (EC 6.2.1.3), no gene assigned.
- Dodecanoyl-ACP + 1-dodecanoyl-sn-glycerol 3-phosphate => ACP + 1,2-didodecanoyl-sn-glycerol 3-phosphate in the cytosol. 1-tetradecanoyl-sn-glycerol 3-phosphate O-acyltransferase (n-C12:0) (EC 2.3.1.51), no gene assigned.
- H2O + 1-dodecanoyl-sn-glycerol 3-phosphate => H+ + Glycerol-3-phosphate + ddca in the cytosol. Lysophospholipase L1 (2-acylglycerophosphotidate, n-C12:0) (periplasm) (EC 3.1.1.5), no gene assigned.
- ATP + CoA + H+ + ddca => PPi + AMP + Lauroyl-CoA in the cytosol. fatty-acid-CoA ligase (dodecanoate transport via vectoral Co-A coupling) (EC 6.2.1.3), no gene assigned.
- 2 S + Dethiobiotin => BIOT + H2S in the cytosol. Dethiobiotin:sulfur sulfurtransferase (EC 2.8.1.6), no gene assigned.
- ATP + H+ + BIOT + Apo-[acetyl-CoA carboxylase] => PPi + AMP + Holo-[acetyl-CoA carboxylase] in the cytosol. Biotin:apo-[acetyl-CoA:carbondioxide ligase (ADP-forming)] ligase (EC 6.3.4.15), no gene assigned.
- H2O + sn-glycero-3-Phospho-1-inositol => Glycerol-3-phosphate + L-Inositol in the cytosol. sn-Glycero-3-phospho-1-inositol glycerophosphohydrolase (EC 3.1.4.44, 3.1.4.46), no gene assigned.
- 5-10-Methylenetetrahydrofolate + FADH2 <=> FAD + 5-Methyltetrahydrofolate in the cytosol. 5-Methyltetrahyfrofolate:(acceptor) oxidoreductase (EC 1.5.1.20, 1.7.99.5), no gene assigned.
- H2O + S-Ribosylhomocysteine => D-Ribose + Homocysteine in the cytosol. S-(5-deoxy-D-ribos-5-yl)-L-homocysteine homocysteine-lyase (EC 4.4.1.21), no gene assigned.
- H2O + Nebularine <=> D-Ribose + Purine in the cytosol. N-D-ribosylpurine ribohydrolase (EC 3.2.2.1), no gene assigned.
- Phosphate + H+ + Nebularine <=> Purine + Ribose 1-phosphate in the cytosol. Purine nucleoside:orthophosphate ribosyltransferase (EC 2.4.2.1), no gene assigned.
- Citrate <=> Isocitrate in the cytosol. citrate hydro-lyase (EC 4.2.1.3), no gene assigned.
- H2O + alpha-D-Glucuronoside => Alcohol + Glucuronate in the cytosol. alpha-D-Glucosiduronate glucuronohydrolase (EC 3.2.1.139), no gene assigned.
- 2 H2O + 6 H+ + Bilirubin-bisglucuronoside + Donor <=> 2 Glucuronate + D-Urobilinogen + Oxidized donor in the cytosol. Bilirubin beta-diglucuronide glucuronosohydrolase (EC 1.-.-.-, 3.2.1.31), no gene assigned.
- H2O + Lactose-6-phosphate => Phosphate + H+ + LACT in the cytosol. Lactose 6-phosphate galactohydrolase (EC 3.2.1.23), no gene assigned.
- H2O + LACT => D-Glucose + Galactose in the cytosol. Lactose galactohydrolase (EC 3.2.1.108, 3.2.1.23), no gene assigned.
- Maltose + Maltohexaose <=> D-Glucose + Maltoheptaose in the cytosol. Amylomaltase (maltohexaose) (EC 2.4.1.25), no gene assigned.
- ATP + D-Glucose => ADP + beta-D-Glucose 6-phosphate in the cytosol. Glucokinase (EC 2.7.1.2), no gene assigned.
- H2O + alpha-Methyl-D-glucoside <=> D-Glucose + Methanol in the cytosol. beta-glucosidase (methyl-alpha-D-glucoside) (EC 3.2.1.21), no gene assigned.
- H2O + beta-Methylglucoside <=> D-Glucose + Methanol in the cytosol. beta-glucosidase (EC 3.2.1.21), no gene assigned.
- H2O + Protein glutamate methyl ester <=> H+ + Methanol + Protein glutamate in the cytosol. Protein-L-glutamate-O4-methyl-ester acylhydrolase (EC 3.1.1.61), no gene assigned.
- S-Adenosyl-L-methionine + Protein glutamate => S-Adenosyl-homocysteine + Protein glutamate methyl ester in the cytosol. S-Adenosyl-L-methionine:protein-L-glutamate O-methyltransferase (EC 2.1.1.80), no gene assigned.
- 2 S-Adenosyl-L-methionine + 2 H+ + Uroporphyrin III <=> 2 S-Adenosyl-homocysteine + Sirohydrochlorin in the cytosol. S-Adenosyl-L-methionine:uroporphyrin-III C-methyltransferase (EC 2.1.1.107), no gene assigned.
- S-Adenosyl-L-methionine + Cobalt-precorrin 2 <=> S-Adenosyl-homocysteine + H+ + Cobalt-precorrin 3 in the cytosol. S-adenosyl-L-methionine:cobalt-factor-II C20-methyltransferase (EC 2.1.1.151), no gene assigned.
- 2 S-Adenosyl-L-methionine + UroporphyrinogenIII <=> 2 S-Adenosyl-homocysteine + 4 H+ + Sirohydrochlorin in the cytosol. uroporphyrinogen methyltransferase (EC 2.1.1.107), no gene assigned.
- Fe2+ + Sirohydrochlorin <=> 2 H+ + Siroheme in the cytosol. sirohydrochlorin ferrochelatase, no gene assigned.
- beta D-Galactose <=> Galactose in the cytosol. aldose-1-epimerase (EC 5.1.3.3), no gene assigned.
- NADH + H+ + 2-Butenoate => NAD + Butyrate in the cytosol. butanoate:NAD+ delta2-oxidoreductase (EC 1.3.1.31), no gene assigned.
- H2O + Brachiose => 2 D-Glucose in the cytosol. Isomaltose 6-alpha-D-glucanohydrolase (EC 3.2.1.10), no gene assigned.
- H2O + N-Acetyl-O-acetylneuraminate => Acetate + H+ + Neu5Ac in the cytosol. N-Acyl-O-acetylneuraminate O-acetylesterase (EC 3.1.1.53), no gene assigned.
- H2O + Pyrimidine 5'-nucleotide => 3 H+ + ribose-5-phosphate + Pyrimidine in the cytosol. Pyrimidine-5'-nucleotide phosphoribo(deoxyribo)hydrolase (EC 3.2.2.10), no gene assigned.
- NADPH + H+ + 5-Dehydroshikimate => NADP + Shikimate in the cytosol. Shikimate:NADP+ 5-oxidoreductase (EC 1.1.1.25), no gene assigned.
- Succinate + Cystathionine <=> L-Cysteine + O-Succinyl-L-homoserine in the cytosol. O-Succinyl-L-homoserine succinate-lyase (adding cysteine) (EC 2.5.1.48, 4.2.99.9), no gene assigned.
- H2O + 3-Lysolecithin => Carboxylic acid + H+ + Glycerophosphocholine in the cytosol. 2-Acyl-sn-glycero-3-phosphocholine acylhydrolase (EC 3.1.1.5), no gene assigned.
- H2O + NAD + 2-Propyn-1-al => NADH + 2 H+ + Propynoate in the cytosol. 2-Propyn-1-al:NAD+ oxidoreductase (EC 1.2.1.3), no gene assigned.
- dTDPglucose <=> dTDP-galactose in the cytosol. dTDPglucose 4-epimerase (EC 5.1.3.2), no gene assigned.
- 2-Oxo-3-hydroxyisovalerate => ALCTT in the cytosol. 2-Acetolactate methylmutase (EC 5.4.99.3, 1.1.1.86), no gene assigned.
- H2O + 3'-Ribonucleotide => Phosphate + H+ + Ribonucleoside in the cytosol. 3'-Ribonucleotide phosphohydrolase (EC 3.1.3.6), no gene assigned.
- (2R,3S)-2,3-Dimethylmalate <=> H2O + Dimethylmaleic acid in the cytosol. (2R,3S)-2,3-dimethylmalate hydro-lyase (dimethylmaleate-forming) (EC 4.2.1.85), no gene assigned.
- H2O + 2',3'-Cyclic nucleotide => Nucleoside 3'-phosphate in the cytosol. Nucleoside-2',3'-cyclic-phosphate 3'-nucleotidohydrolase (EC 3.1.4.16), no gene assigned.
- H2O + Galactosylglycerol => Glycerol + Galactose in the cytosol. Galactosylglycerol galactohydrolase (EC 3.2.1.23), no gene assigned.
- H2O + Digalactosylceramide => Galactose + Cerebroside in the cytosol. Digalactosylceramide galactohydrolase (EC 3.2.1.22), no gene assigned.
- H2O + N-Acetylmuramoyl-Ala <=> L-Alanine + N-Acetyl-D-muramoate in the cytosol. N-Acetylmuramoyl-Ala amidohydrolase (EC 3.5.1.28), no gene assigned.
- H2O + N-Acetylmuramoyl-Ala <=> L-Alanine + N-Acetylmuramate in the cytosol. N-Acetylmuramoyl-Ala amidohydrolase (EC 3.5.1.28), no gene assigned.
- H2O + Globoside => N-Acetyl-D-chondrosamine + Trihexosylceramide in the cytosol. Trihexosylceramide N-acetylhexosaminohydrolase (EC 3.2.1.52), no gene assigned.
- 3-Phospho-D-erythronate <=> H2O + Phosphoenol-4-deoxy-3-tetrulosonate in the cytosol. 3-Phospho-D-erythronate hydro-lyase (EC 4.2.1.11), no gene assigned.
- NADP + Phosphate + L-Glutamate1-semialdehyde <=> NADPH + L-Glutamyl 1-phosphate in the cytosol. (S)-4-Amino-5-oxopentanoate:NADP+ 5-oxidoreductase (EC 1.2.1.41), no gene assigned.
- NADH + H+ + Androstanolone => NAD + Androstan-3alpha,17beta-diol in the cytosol. Androstan-3alpha,17beta-diol:NAD+ oxidoreductase (EC 1.1.1.53), no gene assigned.
- H2O + 1-Alkenylglycerophosphocholine => H+ + Glycerophosphocholine + Alkenate in the cytosol. 1-(1-Alkenyl)-sn-glycero-3-phosphocholine acylhydrolase (EC 3.1.1.5), no gene assigned.
- H2O + ATP + Selenomethionine <=> Phosphate + PPi + Se-Adenosylselenomethionine in the cytosol. ATP:L-methione S-adenosyltransferase (EC 2.5.1.6), no gene assigned.
- NADPH + H+ + GDP-4-oxo-L-rhamnose => NADP + GDP-L-rhamnose in the cytosol. dTDP-6-deoxy-L-mannose:NADP+ 4-oxidoreductase (EC 1.1.1.133), no gene assigned.
- NAD + 5beta-Cholestane-3alpha,7alpha,26-triol <=> NADH + H+ + 3alpha,7alpha-Dihydroxy-5beta-cholestan-26-al in the cytosol. rxn03282 (EC 1.1.1.1), no gene assigned.
- H2O + NAD + 3alpha,7alpha-Dihydroxy-5beta-cholestan-26-al => NADH + 2 H+ + 3alpha,7alpha-Dihydroxy-5beta-cholestanate in the cytosol. 3alpha,7alpha-Dihydroxy-5beta-cholestan-26-al:NAD+ oxidoreductase (EC 1.2.1.3), no gene assigned.
- 2 H2O + 4 H+ + Bilirubin-bisglucuronoside => 2 Glucuronate + D-Urobilinogen in the cytosol. Bilirubin beta-diglucuronide glucuronosohydrolase (EC 3.2.1.31), no gene assigned.
- ATP + NH3 + Undecaprenyl-diphospho-N-acetylmuramoyl--N-acetylglucosamine-L-ala-D-glu-meso-2-6-diaminopimeloyl-D-ala-D-ala => ADP + Phosphate + H+ + Undecaprenyl-diphospho-N-acetylmuramoyl-(N-acetylglucosamine)-L-alanyl-D-glutaminyl-meso-2,6-diaminopimeloyl-D-alanyl-D-alanine in the cytosol. Undecaprenyl-diphospho-N-acetylmuramoyl-(N-acetylglucosamine)- (EC 6.3.1.2), no gene assigned.
- H2O + GA1 => Galactose + GA2 in the cytosol. Gal-beta1->3GalNAc-beta1->4Gal-beta1->4Glc-beta1->1'Cer (EC 3.2.1.23), no gene assigned.
- H2O + GA2 => N-Acetyl-D-chondrosamine + LacCer in the cytosol. beta-D-Galactosyl-1,4-beta-D-glucosylceramide (EC 3.2.1.52), no gene assigned.
- trans-3-Chloro-2-propene-1-ol => 2 H+ + 3-Chloroallyl aldehyde in the cytosol. rxn03548 (EC 1.1.1.1), no gene assigned.
- H2O + 3-Chloroallyl aldehyde => 3 H+ + cis-3-Chloroacrylic acid in the cytosol. ADPglucose:sn-glycerol-3-phosphate 2-beta-D-glucosyltransferase (EC 1.2.1.3), no gene assigned.
- cis-3-Chloro-2-propene-1-ol => 2 H+ + 3-Chloroallyl aldehyde in the cytosol. rxn03549 (EC 1.1.1.1), no gene assigned.
- H2O + 2-Hydroxy-5-methyl-cis,cis-muconic semialdehyde => Formate + H+ + 2-Oxohex-trans-4-enoate in the cytosol. 2-Hydroxy-5-methyl-cis,cis-muconic semialdehyde formylhydrolase (EC 3.7.1.9), no gene assigned.
- H2O + Formyl-L-methionyl peptide <=> Formate + H+ + Methionyl peptide in the cytosol. Formyl-L-methionyl peptide amidohydrolase (EC 3.5.1.88), no gene assigned.
- Phosphate + H+ + Lacto-N-biose <=> N-Acetyl-D-glucosamine + D-Galactose 1-phosphate in the cytosol. beta-D-Galactopyranosyl-(13)-N-acetyl-D-hexosamine:phosphate (EC 2.4.1.211), no gene assigned.
- H2O + D-Galactose 1-phosphate => Phosphate + H+ + Galactose in the cytosol. D-galactose 1-phosphatase (EC 3.1.3.10), no gene assigned.
- Isopentenyldiphosphate + all-trans-Hexaprenyl diphosphate => PPi + all-trans-Heptaprenyl diphosphate in the cytosol. trans-hexaprenyltranstransferase (EC 2.5.1.30), no gene assigned.
- Isopentenyldiphosphate + all-trans-Heptaprenyl diphosphate => PPi + Farnesylfarnesylgeraniol in the cytosol. rxn12008 (EC 2.5.1.-), no gene assigned.
- Isopentenyldiphosphate + Farnesylfarnesylgeraniol => PPi + Solanesyl diphosphate in the cytosol. (E)-octaprenyl-diphosphate:isopentenyl-diphosphate (EC 2.5.1.11), no gene assigned.
- Isopentenyldiphosphate + Solanesyl diphosphate => PPi + all trans Decaprenyl diphosphate in the cytosol. (E)-nonaprenyl-diphosphate:isopentenyl-diphosphatenonaprenyltranstransferase (EC 2.5.1.-), no gene assigned.
- Isopentenyldiphosphate + all trans Decaprenyl diphosphate => PPi + Bactoprenyl diphosphate in the cytosol. di-trans,poly-cis-decaprenyl-diphosphate:isopentenyl-diphosphate (EC 2.5.1.31), no gene assigned.
- Undecaprenyl-diphospho-N-acetylmuramoyl--N-acetylglucosamine-L-ala-D-glu-meso-2-6-diaminopimeloyl-D-ala-D-ala + two linked disacharide pentapeptide murein units (uncrosslinked, middle of chain) <=> Bactoprenyl diphosphate + three linked disacharide pentapeptide murein units (uncrosslinked, middle of chain) in the cytosol. murein polymerizing transglycosylase 2 (three linked units), no gene assigned.
- three linked disacharide pentapeptide murein units (uncrosslinked, middle of chain) <=> 2 D-Alanine + three disacharide linked murein units (pentapeptide crosslinked tetrapeptide (A2pm->D-ala) tetrapeptide corsslinked tetrapeptide (A2pm->D-ala)) (middle of chain) in the cytosol. murein crosslinking transpeptidase 1A:(A2pm->D-ala) (periplasm), no gene assigned.
- H2O + two disacharide linked murein units, pentapeptide crosslinked tetrapeptide (A2pm->D-ala) (middle of chain) <=> D-Alanine + two disacharide linked murein units, tetrapeptide corsslinked tetrapeptide (A2pm->D-ala) (middle of chain) in the cytosol. murein D,D-carboxypeptidase (murein5px4p) (periplasm) (EC 3.4.16.4), no gene assigned.
- H2O + three disacharide linked murein units (pentapeptide crosslinked tetrapeptide (A2pm->D-ala) tetrapeptide corsslinked tetrapeptide (A2pm->D-ala)) (middle of chain) <=> D-Alanine + three disacharide linked murein units (tetrapeptide crosslinked tetrapeptide (A2pm->D-ala) & tetrapeptide corsslinked tetrapeptide (A2pm->D-ala)) (middle of chain) in the cytosol. murein D,D-carboxypeptidase (murein5px4px4p) (periplasm) (EC 3.4.16.4), no gene assigned.
- H2O + two linked disacharide pentapeptide murein units (uncrosslinked, middle of chain) <=> D-Alanine + two linked disacharide pentapeptide and tetrapeptide murein units (uncrosslinked, middle of chain) in the cytosol. murein D,D-carboxypeptidase (murein5p5p) (periplasm) (EC 3.4.16.4), no gene assigned.
- H2O + two linked disacharide pentapeptide and tetrapeptide murein units (uncrosslinked, middle of chain) <=> D-Alanine + two linked disacharide tetrapeptide murein units (uncrosslinked, middle of chain) in the cytosol. murein D,D-carboxypeptidase (murein5p4p) (periplasm) (EC 3.4.16.4), no gene assigned.
- H2O + two linked disacharide pentapeptide and tripeptide murein units (uncrosslinked, middle of chain) <=> D-Alanine + two linked disacharide tetrapeptide and tripeptide murein units (uncrosslinked, middle of chain) in the cytosol. murein D,D-carboxypeptidase (murein5p3p) (periplasm) (EC 3.4.16.4), no gene assigned.
- H2O + two linked disacharide tetrapeptide murein units (uncrosslinked, middle of chain) <=> D-Alanine + two linked disacharide tetrapeptide and tripeptide murein units (uncrosslinked, middle of chain) in the cytosol. murein L,D-carboxypeptidase (murein4p4p) (periplasm) (EC 3.4.17.13), no gene assigned.
- H2O + two linked disacharide tetrapeptide and tripeptide murein units (uncrosslinked, middle of chain) <=> D-Alanine + two linked disacharide tripeptide murein units (uncrosslinked, middle of chain) in the cytosol. murein L,D-carboxypeptidase (murein4p3p) (periplasm) (EC 3.4.17.13), no gene assigned.
- 45 ATP + 45 D-Alanine + Prenol-45n teichoic acid => 45 PPi + 45 AMP + Prenol-45n teichoic acid-alanine substituted in the cytosol. D-alanine-poly(phosphoribitol) ligase (EC 6.1.1.13), no gene assigned.
- H2O + two disacharide linked murein units, pentapeptide crosslinked tetrapeptide (A2pm->D-ala) (middle of chain) <=> two linked disacharide pentapeptide and tetrapeptide murein units (uncrosslinked, middle of chain) in the cytosol. murein D,D-endopeptidase (murein5px4p) (periplasm), no gene assigned.
- Undecaprenylphosphate + UDP-N-acetylmuramoyl-L-alanyl-D-glutamyl-L-lysyl-D-alanyl-D-alanine <=> UMP + N-acetylmuramoyl-L-alanyl-D-glutamyl-L-lysyl-D-alanyl-D-alanine-diphosphoundecaprenol in the cytosol. UDPMurAc(oyl-L-Ala-D-gamma-Glu-L-Lys-D-Ala-D-Ala):undecaprenyl- (EC 2.7.8.13), no gene assigned.
- UDP-N-acetylglucosamine + N-acetylmuramoyl-L-alanyl-D-glutamyl-L-lysyl-D-alanyl-D-alanine-diphosphoundecaprenol <=> UDP + Undecaprenyl-diphospho-N-acetylmuramoyl-(N-acetylglucosamine)-L-alanyl-D-glutamyl-L-lysyl-D-alanyl-D-alanine in the cytosol. UDP-N-acetylglucosamine-N-acetylmuramyl-(pentapeptide)pyrophosphoryl-undecaprenol N-acetylglucosamine transferase (EC 2.4.1.227), no gene assigned.
- ATP + NH3 + Undecaprenyl-diphospho-N-acetylmuramoyl-(N-acetylglucosamine)-L-alanyl-D-glutamyl-L-lysyl-D-alanyl-D-alanine => ADP + Phosphate + H+ + Undecaprenyl-diphospho-N-acetylmuramoyl-(N-acetylglucosamine)-L-alanyl-D-glutaminyl-L-lysyl-D-alanyl-D-alanine in the cytosol. Undecaprenyl-diphospho-N-acetylmuramoyl-(N-acetylglucosamine)- (EC 6.3.1.2), no gene assigned.
- NADP + (S)-3-Sulfolactate <=> NADPH + H+ + 3-Sulfopyruvate in the cytosol. (R)-2-Hydroxyacid:NADP+ oxidoreductase (EC 1.1.1.272), no gene assigned.
- NADH + H+ + L-Sorbose => NAD + L-Iditol in the cytosol. L-iditol:NAD+ 2-oxidoreductase (EC 1.1.1.14), no gene assigned.
- NADPH + H+ + CoA-disulfide => NADP + 2 CoA in the cytosol. CoA:NADP+ oxidoreductase (EC 1.8.1.14), no gene assigned.
- H2O + 5'-Ribonucleotide => Phosphate + H+ + Ribonucleoside in the cytosol. 5'-ribonucleotide phosphohydrolase (EC 3.1.3.5), no gene assigned.
- ATP + CoA + H+ + fa1 => PPi + AMP + fa1coa in the cytosol. FACOAL140(ISO) (EC 6.2.1.3), no gene assigned.
- ATP + CoA + H+ + fa4 => PPi + AMP + fa4coa in the cytosol. FACOAL150(anteiso) (EC 6.2.1.3), no gene assigned.
- ATP + CoA + H+ + fa3 => PPi + AMP + fa3coa in the cytosol. FACOAL150(ISO) (EC 6.2.1.3), no gene assigned.
- ATP + CoA + H+ + fa6 => PPi + AMP + fa6coa in the cytosol. FACOAL160(ISO) (EC 6.2.1.3), no gene assigned.
- ATP + CoA + H+ + fa12 => PPi + AMP + fa12coa in the cytosol. FACOAL170(anteiso) (EC 6.2.1.3), no gene assigned.
- ATP + CoA + H+ + fa11 => PPi + AMP + fa11coa in the cytosol. FACOAL170(ISO) (EC 6.2.1.3), no gene assigned.
- H2O2 + 2 Cl- + 2 RH <=> 2 H2O + 2 RCl in the cytosol. Chloride:hydrogen-peroxide oxidoreductase (EC 1.11.1.10), no gene assigned.
- NADH + NH3 + 2-Oxo acid => H2O + NAD + alpha-Amino acid in the cytosol. rxn05778 (EC 1.4.1.1, 1.4.1.2, 1.4.1.3, 1.4.1.4, 1.4.1.5, 1.4.1.7, 1.4.1.8, 1.4.1.9, 1.4.1.10, 1.4.1.12, 1.4.1.15, 1.4.1.19, 1.4.1.20), no gene assigned.
- NADPH + NH3 + 2-Oxo acid => H2O + NADP + alpha-Amino acid in the cytosol. rxn05779 (EC 1.4.1.1, 1.4.1.2, 1.4.1.3, 1.4.1.4, 1.4.1.5, 1.4.1.7, 1.4.1.8, 1.4.1.9, 1.4.1.10, 1.4.1.12, 1.4.1.15, 1.4.1.19, 1.4.1.20), no gene assigned.
- H2O + Acyl-CoA => CoA + Carboxylic acid + H+ in the cytosol. Acyl-CoA hydrolase (EC 3.1.2.18, 3.1.2.19, 3.1.2.20), no gene assigned.
- H2O + NAD + RCHO => NADH + Carboxylic acid + 2 H+ in the cytosol. Aldehyde:NAD+ oxidoreductase (EC 1.2.1.3), no gene assigned.
- H2O + 3-Acylpyruvate => Pyruvate + Carboxylic acid + H+ in the cytosol. 3-Acylpyruvate acylhydrolase (EC 3.7.1.5), no gene assigned.
- NADH + H+ + Ketone => NAD + Secondary alcohol in the cytosol. Secondary_alcohol:NAD+ oxidoreductase (EC 1.1.1.1), no gene assigned.
- 2 S-Adenosyl-L-methionine + S + Dethiobiotin => 2 L-Methionine + BIOT + 2 5'-Deoxyadenosine in the cytosol. Dethiobiotin:sulfur sulfurtransferase (EC 2.8.1.6), no gene assigned.
- S-Adenosyl-L-methionine + Dihydroflavodoxin + [Formate C-acetyltransferase]-glycine <=> L-Methionine + 5'-Deoxyadenosine + Flavodoxin semiquinone + [Formate C-acetyltransferase]-glycin-2-yl radical in the cytosol. Formate acetyltransferase-glycine (EC 1.97.1.4), no gene assigned.
- H2O + L-Methionine + trdox <=> trdrd + L-Methionine (S)-S-oxide in the cytosol. L-methionine:thioredoxin-disulfide S-oxidoreductase (EC 1.8.4.11, 1.8.4.13), no gene assigned.
- H2S2O3 + O-Acetyl-L-serine + trdrd => Acetate + Sulfite + L-Cysteine + trdox in the cytosol. cysteine synthase (Thiosulfate) (EC 4.2.99.8, 2.5.1.47, 2.5.1.49), no gene assigned.
- H2O + trdox + Peptide-L-methionine <=> trdrd + Peptide-L-methionine (S)-S-oxide in the cytosol. peptide-L-methionine:thioredoxin-disulfide S-oxidoreductase (EC 1.8.4.11), no gene assigned.
- trdrd + Ribonucleoside diphosphate => H2O + 2'-Deoxyribonucleoside diphosphate + trdox in the cytosol. 2'-Deoxyribonucleoside diphosphate:oxidized-thioredoxin (EC 1.17.4.1), no gene assigned.
- H2O + trdox + Peptide-L-methionine <=> trdrd + Peptide-L-methionine (R)-S-oxide in the cytosol. peptide-methionine:thioredoxin-disulfide S-oxidoreductase (EC 1.8.4.12), no gene assigned.
- Ribonucleoside triphosphate + trdrd => H2O + 2'-Deoxyribonucleoside triphosphate + trdox in the cytosol. 2'-Deoxyribonucleoside triphosphate:oxydized-thioredoxin (EC 1.17.4.2), no gene assigned.
- 2 NADH + H+ + L-Histidine => H2O + 2 NAD + L-Histidinal in the cytosol. L-Histidinal:NAD+ oxidoreductase (EC 1.1.1.23), no gene assigned.
- 2 H2O + Lecithin => 2 Carboxylic acid + 2 H+ + Glycerophosphocholine in the cytosol. 2-Lysophosphatidylcholine acylhydrolase (EC 3.1.1.5), no gene assigned.
- NADH + H+ + trans-2,3-Dehydroacyl-[acyl-carrier protein] => NAD + Acyl-[acyl-carrier protein] in the cytosol. acyl-[acyl-carrier-protein]:NAD+ oxidoreductase (EC 1.3.1.9), no gene assigned.
- NADH + H+ + Q => NAD + QH2 in the cytosol. NADH:ubiquinone oxidoreductase (EC 1.6.5.3), no gene assigned.
- H2O + 1-Haloalkane <=> H+ + 1-Alcohol + Halide in the cytosol. 1-Haloalkane halidohydrolase (EC 3.8.1.5), no gene assigned.
- H2O + (S)-2-Haloacid <=> 2 H+ + Halide + (R)-2-Hydroxyacid in the cytosol. (S)-2-haloacid halidohydrolase (EC 3.8.1.2, 3.8.1.10), no gene assigned.
- S-Adenosyl-L-methionine + DNA adenine => S-Adenosyl-homocysteine + H+ + DNA 6-methylaminopurine in the cytosol. rxn06285 (EC 2.1.1.72), no gene assigned.
- tRNA uridine => tRNA pseudouridine in the cytosol. tRNA-uridine uracilmutase (EC 5.4.99.12), no gene assigned.
- H2O + alpha-L-Fucoside => Alcohol + L-Fucose in the cytosol. alpha-L-fucoside fucohydrolase (EC 3.2.1.51), no gene assigned.
- Base Q + tRNA guanine => H+ + Guanine + tRNA queuine in the cytosol. tRNA-guanine:queuine tRNA-ribosyltransferase (EC 2.4.2.29), no gene assigned.
- UDP-glucose + (Glycerophosphate)n <=> UDP + alpha-D-Glucosylpoly(glycerol phosphate) in the cytosol. UDPglucose:poly(glycerol-phosphate) alpha-D-glucosyltransferase (EC 2.4.1.52), no gene assigned.
- H2O + S-(2-Hydroxyacyl)glutathione => GSH + 2-Hydroxy carboxylate in the cytosol. S-(2-Hydroxyacyl)glutathione hydrolase (EC 3.1.2.6), no gene assigned.
- 2 GSH + 2 H+ + Arsenate <=> H2O + Oxidized glutathione + Arsenite in the cytosol. arsenate reductase (EC 1.20.4.1), no gene assigned.
- H2O + N-Substituted aminoacyl-tRNA => H+ + tRNA + N-Substituted amino acid in the cytosol. Aminoacyl-tRNA aminoacylhydrolase (EC 3.1.1.29), no gene assigned.
- H2O + DGDG => Galactose + MGDG in the cytosol. Digalactosyl-diacylglycerol galactohydrolase (EC 3.2.1.22), no gene assigned.
- H2O + GM1 => Galactose + GM2 in the cytosol. D-Galactosyl-N-acetyl-D-galactosaminyl-(N-acetylneuraminyl)-D- (EC 3.2.1.23), no gene assigned.
- H2O + Cyanoglycoside => D-Glucose + Cyanohydrin in the cytosol. Cyanoglycoside glucohydrolase (EC 3.2.1.21), no gene assigned.
- cis-3-Chloro-2-propene-1-ol => 2 H+ + cis-3-Chloroallyl aldehyde in the cytosol. rxn06889 (EC 1.1.1.1), no gene assigned.
- 2 H+ + O2- + Reduced rubredoxin <=> H2O2 + Oxidized rubredoxin in the cytosol. rubredoxin:superoxide oxidoreductase (EC 1.15.1.2), no gene assigned.
- H2O + Amide => NH3 + Carboxylic acid in the cytosol. rxn07056 (EC 3.5.1.1, 3.5.1.2, 3.5.1.3, 3.5.1.4, 3.5.1.5, 3.5.1.6, 3.5.1.12, 3.5.1.19, 3.5.1.20, 3.5.1.29, 3.5.1.30, 3.5.1.35, 3.5.1.38, 3.5.1.42, 3.5.1.43, 3.5.1.44), no gene assigned.
- NADH + H+ + Chinone => NAD + Quinol in the cytosol. NADH:quinone oxidoreductase (EC 1.6.5.2), no gene assigned.
- 2 GTP <=> 2 PPi + cdiGMP in the cytosol. rxn07846 (EC 4.6.1.-), no gene assigned.
- NADPH + H+ + 3-oxo-cis-dodec-5-enoyl-[acyl-carrier protein] => NADP + (R)-3-hydroxy-cis-dodec-5-enoyl-[acyl-carrier protein] in the cytosol. 3-oxoacyl-[acyl-carrier-protein] reductase (n-C12:1) (EC 1.1.1.100), no gene assigned.
- NADPH + H+ + 3-oxo-cis-myristol-7-eoyl-[acyl-carrier protein] => NADP + (R)-3-hydroxy-cis-myristol-7-eoyl-[acyl-carrier protein] in the cytosol. 3-oxoacyl-[acyl-carrier-protein] reductase (n-C14:1) (EC 1.1.1.100), no gene assigned.
- NADPH + H+ + 3-oxo-cis-palm-9-eoyl-[acyl-carrier protein] => NADP + (R)-3-hydroxy-cis-palm-9-eoyl-[acyl-carrier protein] in the cytosol. 3-oxoacyl-[acyl-carrier-protein] reductase (n-C16:1) (EC 1.1.1.100), no gene assigned.
- NADPH + H+ + 3-Oxooctadecanoyl-[acyl-carrier protein] => NADP + R-3-Hydroxyoctadecanoyl-acyl-carrierprotein- in the cytosol. 3-oxoacyl-[acyl-carrier-protein] reductase (n-C18:0) (EC 1.1.1.100), no gene assigned.
- NADPH + H+ + 3-oxo-cis-vacc-11-enoyl-[acyl-carrier protein] => NADP + (R)-3-hydroxy-cis-vacc-11-enoyl-[acyl-carrier protein] in the cytosol. 3-oxoacyl-[acyl-carrier-protein] reductase (n-C18:1) (EC 1.1.1.100), no gene assigned.
- NADPH + H+ + Acetoacetyl-ACP => NADP + (R)-3-Hydroxyacyl-[acyl-carrier protein] in the cytosol. 3-oxoacyl-[acyl-carrier-protein] reductase (n-C4:0) (EC 1.1.1.100), no gene assigned.
- H2O + N-Acetyl-D-galactosamine 1-phosphate => Phosphate + H+ + N-Acetyl-D-chondrosamine in the cytosol. N-acetyl-D-galactosamine 1-phosphatase (periplasm) (EC 3.1.3.10), no gene assigned.
- H2O + N-Acetyl-D-glucosamine1-phosphate => Phosphate + H+ + N-Acetyl-D-glucosamine in the cytosol. N-acetyl-D-glucosamine 1-phosphatase (periplasm) (EC 3.1.3.10), no gene assigned.
- S-Adenosyl-L-methionine + S + Dethiobiotin => L-Methionine + H+ + BIOT + 5'-Deoxyadenosine in the cytosol. Biotin synthase (EC 2.8.1.6), no gene assigned.
- ATP + 1,2-Diacyl-sn-glycerol didodecanoyl => ADP + 1,2-didodecanoyl-sn-glycerol 3-phosphate in the cytosol. diacylglycerol kinase (n-C12:0) (EC 2.7.1.107), no gene assigned.
- ATP + 1,2-Diacyl-sn-glycerol ditetradecanoyl => ADP + 1,2-ditetradecanoyl-sn-glycerol 3-phosphate in the cytosol. diacylglycerol kinase (n-C14:0) (EC 2.7.1.107), no gene assigned.